Gut microbiome atlas model msp_1560: Pentose phosphate pathway
Organism: unclassified Muribaculaceae (metagenomic species pangenome msp_1560)
11 reactions.
The model file names no subsystems; reactions are grouped by the subsystem or pathway that their identifiers have in BiGG, VMH, KEGG or MetaCyc, so a group may be only a fragment of its pathway.

reaction | equation | compartment | EC | gene rule | PMID
ATP:D-ribose 5-phosphotransferase | ATP + D-Ribose => ADP + ribose-5-phosphate | cytosol | 2.7.1.15 | - | -
ATP:D-ribose-5-phosphate pyrophosphotransferase | ATP + ribose-5-phosphate => AMP + PRPP | cytosol | 2.7.6.1 | - | -
D-Ribose-5-phosphate ketol-isomerase | ribose-5-phosphate <=> D-Ribulose5-phosphate | cytosol | 5.3.1.6 | - | -
D-Ribulose-5-phosphate 3-epimerase | D-Ribulose5-phosphate <=> D-Xylulose5-phosphate | cytosol | 5.1.3.1 | - | -
D-Ribose 1,5-phosphomutase | Ribose 1-phosphate <=> ribose-5-phosphate | cytosol | 5.4.2.2, 5.4.2.7 | - | -
2-Deoxy-D-ribose-5-phosphate acetaldehyde-lyase | deoxyribose-5-phosphate <=> Acetaldehyde + Glyceraldehyde3-phosphate | cytosol | 4.1.2.4 | - | -
Sedoheptulose-7-phosphate:D-glyceraldehyde-3-phosphate | Glyceraldehyde3-phosphate + Sedoheptulose7-phosphate => ribose-5-phosphate + D-Xylulose5-phosphate | cytosol | 2.2.1.1 | - | -
2-dehydro-3-deoxy-D-gluconate-6-phosphate | 2-Keto-3-deoxy-6-phosphogluconate <=> Pyruvate + Glyceraldehyde3-phosphate | cytosol | 4.1.2.14 | - | -
ATP:2-dehydro-3-deoxy-D-gluconate 6-phosphotransferase | ATP + 2-keto-3-deoxygluconate => ADP + 2-Keto-3-deoxy-6-phosphogluconate | cytosol | 2.7.1.45 | - | -
Deoxyribokinase | ADP + deoxyribose-5-phosphate <=> ATP + Thyminose | cytosol | 2.7.1.15 | - | -
glycerate kinase | ATP + Glycerate => ADP + 2-Phospho-D-glycerate | cytosol | 2.7.1.31 | - | -